L-ascorbate biosynthesis in Streptomyces antimycoticus

Class: Cofactor biosynthesis. Proteins placed by automatic annotation (unreviewed entries).

Other members. Genes: SANT12839_069200 (A0A4D4KHK1)
